MapMan bin: DNA damage response > homologous recombination repair (HR) > Smc5-Smc6 complex > NSE1-NSE3-NSE4 subcomplex > Kleisin-like bridging component NSE4
Species: Gossypium hirsutum
Database: MapMan bin assignment (PLAZA 5.0)
Identifier: 14.3.6.2.1
Parent bin: DNA damage response > homologous recombination repair (HR) > Smc5-Smc6 complex > NSE1-NSE3-NSE4 subcomplex

Genes assigned to this bin (7):
- Gohir.A01G016600
- Gohir.A05G066732
- Gohir.D01G016700
- Gohir.D03G090201
- Gohir.D05G069400
- Gohir.D07G156701
- Gohir.D11G219801
